Fatty acid elongation - Cottoperca gobio
KEGG pathway cgob00062
Organism: Cottoperca gobio (Eukaryotes > Animals > Fishes > other Teleostei)
Derived from the reference map by orthology, which does not show that the pathway is active here.
Class: Metabolism > Lipid metabolism

## Fatty acid elongation in mitochondria (module M00085, complete in this genome)
1) Acyl-CoA + Acetyl-CoA => 3-Oxoacyl-CoA. Acyl-CoA + Acetyl-CoA <=> CoA + 3-Oxoacyl-CoA (R00391, EC 2.3.1.16). Catalysed by acetyl-CoA acyltransferase 2: acaa2 (115013918); acetyl-CoA acyltransferase: hadhb (115028772).
2) 3-Oxoacyl-CoA <=> (3S)-3-Hydroxyacyl-CoA. (3S)-3-Hydroxyacyl-CoA + NAD+ <=> 3-Oxoacyl-CoA + NADH + H+ (R01778, EC 1.1.1.211, 1.1.1.35). Catalysed by 3-hydroxyacyl-CoA dehydrogenase: hadh (115010035), hadh (115010260); enoyl-CoA hydratase / long-chain 3-hydroxyacyl-CoA dehydrogenase: hadhab (115027323).
3) (3S)-3-Hydroxyacyl-CoA <=> trans-2,3-Dehydroacyl-CoA. (3S)-3-Hydroxyacyl-CoA <=> trans-2,3-Dehydroacyl-CoA + H2O (R02685, EC 4.2.1.17). Catalysed by enoyl-CoA hydratase: echs1 (115019964); enoyl-CoA hydratase / long-chain 3-hydroxyacyl-CoA dehydrogenase: hadhab.
4) trans-2,3-Dehydroacyl-CoA => Acyl-CoA. Acyl-CoA + NADP+ <=> trans-2,3-Dehydroacyl-CoA + NADPH + H+ (R07162, EC 1.3.1.38). Catalysed by mitochondrial enoyl-[acyl-carrier protein] reductase / trans-2-enoyl-CoA reductase: mecr (115020838).
5) From the substrate of step 1: Butanoyl-CoA + Acetyl-CoA => 3-Oxohexanoyl-CoA. Acetyl-CoA + Butanoyl-CoA <=> CoA + 3-Oxohexanoyl-CoA (R01177, EC 2.3.1.16). Catalysed by acetyl-CoA acyltransferase 2: acaa2; acetyl-CoA acyltransferase: hadhb.
6) 3-Oxohexanoyl-CoA <=> (S)-Hydroxyhexanoyl-CoA. (S)-Hydroxyhexanoyl-CoA + NAD+ <=> 3-Oxohexanoyl-CoA + NADH + H+ (R04748, EC 1.1.1.211, 1.1.1.35). Catalysed by 3-hydroxyacyl-CoA dehydrogenase: hadh; enoyl-CoA hydratase / long-chain 3-hydroxyacyl-CoA dehydrogenase: hadhab.
7) (S)-Hydroxyhexanoyl-CoA <=> trans-Hex-2-enoyl-CoA. (S)-Hydroxyhexanoyl-CoA <=> trans-Hex-2-enoyl-CoA + H2O (R04749, EC 4.2.1.17). Catalysed by enoyl-CoA hydratase: echs1; enoyl-CoA hydratase / long-chain 3-hydroxyacyl-CoA dehydrogenase: hadhab.
8) trans-Hex-2-enoyl-CoA => Hexanoyl-CoA. trans-Hex-2-enoyl-CoA + NADPH + H+ <=> Hexanoyl-CoA + NADP+ (R06985, EC 1.3.1.38). Catalysed by mitochondrial enoyl-[acyl-carrier protein] reductase / trans-2-enoyl-CoA reductase: mecr.
9) Hexanoyl-CoA + Acetyl-CoA => 3-Oxooctanoyl-CoA. Hexanoyl-CoA + Acetyl-CoA <=> CoA + 3-Oxooctanoyl-CoA (R04747, EC 2.3.1.16). Catalysed by acetyl-CoA acyltransferase 2: acaa2; acetyl-CoA acyltransferase: hadhb.
10) 3-Oxooctanoyl-CoA <=> (S)-3-Hydroxyoctanoyl-CoA. (S)-3-Hydroxyoctanoyl-CoA + NAD+ <=> 3-Oxooctanoyl-CoA + NADH + H+ (R04745, EC 1.1.1.211, 1.1.1.35). Catalysed by 3-hydroxyacyl-CoA dehydrogenase: hadh; enoyl-CoA hydratase / long-chain 3-hydroxyacyl-CoA dehydrogenase: hadhab.
11) (S)-3-Hydroxyoctanoyl-CoA <=> trans-Oct-2-enoyl-CoA. (S)-3-Hydroxyoctanoyl-CoA <=> trans-Oct-2-enoyl-CoA + H2O (R04746, EC 4.2.1.17). Catalysed by enoyl-CoA hydratase: echs1; enoyl-CoA hydratase / long-chain 3-hydroxyacyl-CoA dehydrogenase: hadhab.
12) trans-Oct-2-enoyl-CoA => Octanoyl-CoA. Octanoyl-CoA + NADP+ <=> trans-Oct-2-enoyl-CoA + NADPH + H+ (R03776, EC 1.3.1.38). Catalysed by mitochondrial enoyl-[acyl-carrier protein] reductase / trans-2-enoyl-CoA reductase: mecr.
13) Octanoyl-CoA + Acetyl-CoA => 3-Oxodecanoyl-CoA. Octanoyl-CoA + Acetyl-CoA <=> CoA + 3-Oxodecanoyl-CoA (R03778, EC 2.3.1.16). Catalysed by acetyl-CoA acyltransferase 2: acaa2; acetyl-CoA acyltransferase: hadhb.
14) 3-Oxodecanoyl-CoA <=> (S)-Hydroxydecanoyl-CoA. (S)-Hydroxydecanoyl-CoA + NAD+ <=> 3-Oxodecanoyl-CoA + NADH + H+ (R04743, EC 1.1.1.211, 1.1.1.35). Catalysed by 3-hydroxyacyl-CoA dehydrogenase: hadh; enoyl-CoA hydratase / long-chain 3-hydroxyacyl-CoA dehydrogenase: hadhab.
15) (S)-Hydroxydecanoyl-CoA <=> trans-Dec-2-enoyl-CoA. (S)-Hydroxydecanoyl-CoA <=> trans-Dec-2-enoyl-CoA + H2O (R04744, EC 4.2.1.17). Catalysed by enoyl-CoA hydratase: echs1; enoyl-CoA hydratase / long-chain 3-hydroxyacyl-CoA dehydrogenase: hadhab.
16) trans-Dec-2-enoyl-CoA => Decanoyl-CoA. Decanoyl-CoA + NADP+ <=> trans-Dec-2-enoyl-CoA + NADPH + H+ (R04753, EC 1.3.1.38). Catalysed by mitochondrial enoyl-[acyl-carrier protein] reductase / trans-2-enoyl-CoA reductase: mecr.
17) Decanoyl-CoA + Acetyl-CoA => 3-Oxododecanoyl-CoA. Decanoyl-CoA + Acetyl-CoA <=> CoA + 3-Oxododecanoyl-CoA (R04742, EC 2.3.1.16). Catalysed by acetyl-CoA acyltransferase 2: acaa2; acetyl-CoA acyltransferase: hadhb.
18) 3-Oxododecanoyl-CoA <=> (S)-3-Hydroxydodecanoyl-CoA. (S)-3-Hydroxydodecanoyl-CoA + NAD+ <=> 3-Oxododecanoyl-CoA + NADH + H+ (R04741, EC 1.1.1.211, 1.1.1.35). Catalysed by 3-hydroxyacyl-CoA dehydrogenase: hadh; enoyl-CoA hydratase / long-chain 3-hydroxyacyl-CoA dehydrogenase: hadhab.
19) (S)-3-Hydroxydodecanoyl-CoA <=> 2-trans-Dodecenoyl-CoA. (S)-3-Hydroxydodecanoyl-CoA <=> 2-trans-Dodecenoyl-CoA + H2O (R04170, EC 4.2.1.17). Catalysed by enoyl-CoA hydratase: echs1; enoyl-CoA hydratase / long-chain 3-hydroxyacyl-CoA dehydrogenase: hadhab.
20) 2-trans-Dodecenoyl-CoA => Lauroyl-CoA. Lauroyl-CoA + NADP+ <=> 2-trans-Dodecenoyl-CoA + NADPH + H+ (R03856, EC 1.3.1.38). Catalysed by mitochondrial enoyl-[acyl-carrier protein] reductase / trans-2-enoyl-CoA reductase: mecr.
21) Lauroyl-CoA + Acetyl-CoA => 3-Oxotetradecanoyl-CoA. Lauroyl-CoA + Acetyl-CoA <=> CoA + 3-Oxotetradecanoyl-CoA (R03858, EC 2.3.1.16). Catalysed by acetyl-CoA acyltransferase 2: acaa2; acetyl-CoA acyltransferase: hadhb.
22) 3-Oxotetradecanoyl-CoA <=> (S)-3-Hydroxytetradecanoyl-CoA. (S)-3-Hydroxytetradecanoyl-CoA + NAD+ <=> 3-Oxotetradecanoyl-CoA + NADH (R04739, EC 1.1.1.211, 1.1.1.35). Catalysed by 3-hydroxyacyl-CoA dehydrogenase: hadh; enoyl-CoA hydratase / long-chain 3-hydroxyacyl-CoA dehydrogenase: hadhab.
23) (S)-3-Hydroxytetradecanoyl-CoA <=> trans-Tetradec-2-enoyl-CoA. (S)-3-Hydroxytetradecanoyl-CoA <=> trans-Tetradec-2-enoyl-CoA + H2O (R04740, EC 4.2.1.17). Catalysed by enoyl-CoA hydratase: echs1; enoyl-CoA hydratase / long-chain 3-hydroxyacyl-CoA dehydrogenase: hadhab.
24) trans-Tetradec-2-enoyl-CoA => Tetradecanoyl-CoA. Tetradecanoyl-CoA + NADP+ <=> trans-Tetradec-2-enoyl-CoA + NADPH + H+ (R03989, EC 1.3.1.38). Catalysed by mitochondrial enoyl-[acyl-carrier protein] reductase / trans-2-enoyl-CoA reductase: mecr.
25) Tetradecanoyl-CoA + Acetyl-CoA => 3-Oxopalmitoyl-CoA. Tetradecanoyl-CoA + Acetyl-CoA <=> CoA + 3-Oxopalmitoyl-CoA (R03991, EC 2.3.1.16). Catalysed by acetyl-CoA acyltransferase 2: acaa2; acetyl-CoA acyltransferase: hadhb.
26) 3-Oxopalmitoyl-CoA <=> (S)-3-Hydroxyhexadecanoyl-CoA. (S)-3-Hydroxyhexadecanoyl-CoA + NAD+ <=> 3-Oxopalmitoyl-CoA + NADH + H+ (R04737, EC 1.1.1.211, 1.1.1.35). Catalysed by 3-hydroxyacyl-CoA dehydrogenase: hadh; enoyl-CoA hydratase / long-chain 3-hydroxyacyl-CoA dehydrogenase: hadhab.
27) (S)-3-Hydroxyhexadecanoyl-CoA <=> trans-Hexadec-2-enoyl-CoA. (S)-3-Hydroxyhexadecanoyl-CoA <=> trans-Hexadec-2-enoyl-CoA + H2O (R04738, EC 4.2.1.17). Catalysed by enoyl-CoA hydratase: echs1; enoyl-CoA hydratase / long-chain 3-hydroxyacyl-CoA dehydrogenase: hadhab.
28) trans-Hexadec-2-enoyl-CoA => Palmitoyl-CoA. Palmitoyl-CoA + NADP+ <=> trans-Hexadec-2-enoyl-CoA + NADPH + H+ (R01278, EC 1.3.1.38). Catalysed by mitochondrial enoyl-[acyl-carrier protein] reductase / trans-2-enoyl-CoA reductase: mecr.

## Further reactions
  Palmitoyl-CoA => Hexadecanoic acid. Palmitoyl-CoA + H2O <=> CoA + Hexadecanoic acid (R01274, EC 3.1.2.2, 3.1.2.22). Catalysed by acyl-coenzyme A thioesterase 1/2/4: acot20 (115004060), 115021943, 115022647, 115022648, 115022675, 115022676, 115022697, 115022735; palmitoyl-protein thioesterase: ppt1 (115015343), ppt2b (115015466), 115021168; acyl-coenzyme A thioesterase 7: acot7 (115011378).
  Malonyl-CoA + Very-long-chain acyl-CoA => Very-long-chain 3-oxoacyl-CoA. Very-long-chain acyl-CoA + Malonyl-CoA <=> Very-long-chain 3-oxoacyl-CoA + CO2 + CoA (R10825, EC 2.3.1.199). Catalysed by elongation of very long chain fatty acids protein 6: elovl6 (115014311), 115025054; elongation of very long chain fatty acids protein 5: elovl5 (115019963); elongation of very long chain fatty acids protein 1: elovl1b (115006857), elovl1a (115021994); elongation of very long chain fatty acids protein 4: 115003755, elovl8b (115006739), elovl4a (115021097), elovl8a (115022399); elongation of very long chain fatty acids protein 7: elovl7a (115013293).
  Very-long-chain 3-oxoacyl-CoA => Very-long-chain (3R)-3-hydroxyacyl-CoA. Very-long-chain (3R)-3-hydroxyacyl-CoA + NADP+ <=> Very-long-chain 3-oxoacyl-CoA + NADPH + H+ (R10826, EC 1.1.1.330). Catalysed by 17beta-estradiol 17-dehydrogenase / very-long-chain 3-oxoacyl-CoA reductase: hsd17b12a (115010283), hsd20b2 (115018701), hsd17b12b (115026948).
  Very-long-chain (3R)-3-hydroxyacyl-CoA => Very-long-chain trans-2,3-dehydroacyl-CoA. Very-long-chain (3R)-3-hydroxyacyl-CoA <=> Very-long-chain trans-2,3-dehydroacyl-CoA + H2O (R10827, EC 4.2.1.134). Catalysed by very-long-chain (3R)-3-hydroxyacyl-CoA dehydratase: 115006368, hacd3 (115009552), hacd4 (115023460), hacd1 (115025516), hacd2 (115026596).
  Very-long-chain trans-2,3-dehydroacyl-CoA => Long-chain acyl-CoA. Very-long-chain acyl-CoA + NADP+ <=> Very-long-chain trans-2,3-dehydroacyl-CoA + NADPH + H+ (R10828, EC 1.3.1.93). Catalysed by very-long-chain enoyl-CoA reductase: tecrb (115009472), tecra (115011694), tecrl2a (115025451).
  Long-chain acyl-CoA => Long-chain fatty acid. Long-chain acyl-CoA + H2O <=> Long-chain fatty acid + CoA (R09450, EC 3.1.2.2). Catalysed by acyl-coenzyme A thioesterase 1/2/4: acot20, 115021943, 115022647, 115022648, 115022675, 115022676, 115022697, 115022735; acyl-coenzyme A thioesterase THEM4: them4 (115021369); acyl-coenzyme A thioesterase 7: acot7; acyl-coenzyme A thioesterase MBLAC2: mblac2 (115013302).

## Modules complete in this genome
  Fatty acid elongation in endoplasmic reticulum (M00415)
  Fatty acid elongation in mitochondria (M00085)
